Glutathione biosynthesis

Organism: Amborella trichopoda
Source: Plant Reactome R-ATR-1119483

Inferred computationally, by protein orthology, from the curated rice pathway; names of forms and residue numbers follow that pathway's proteins.

Parent pathway: Cofactor biosyntheses

Steps:

Step 1: glutathione synthetase
Inputs: gGluCys + ATP + Gly
Outputs: GSH + Pi + ADP
Takes place in: cytosol
Catalyst: GSH2, glutathione synthase activity (EC 6.3.2.3)
Where:
  gGluCys = L-gamma-glutamyl-L-cysteinate(1-)
  Gly = glycine zwitterion
  GSH = glutathionate(1-)

Participating genes (1): GSH2